Lipoic acid metabolism - Pyramidobacter piscolens
KEGG pathway ppio00785
Organism: Pyramidobacter piscolens (Prokaryotes > Bacteria > Synergistota > Pyramidobacter)
Projected from a reference pathway through KEGG orthologs, so not all of it need apply to this organism.
Class: Metabolism > Metabolism of cofactors and vitamins

[Glycine cleavage system (module M00621, complete in this genome)]
1. Glycine + Lipoylprotein <=> [Protein]-S8-aminomethyldihydrolipoyllysine + CO2 (R03425, EC 1.4.4.2). Catalysed by glycine cleavage system P protein (glycine dehydrogenase) subunit 1: CE91St28_02300, gcvP (CE91St28_03090), CE91St28_03400, CE91St28_17150; glycine cleavage system P protein (glycine dehydrogenase) subunit 2: CE91St28_02310, gcvPB (CE91St28_03100), CE91St28_03390, CE91St28_17140.
2. [Protein]-S8-aminomethyldihydrolipoyllysine + Tetrahydrofolate <=> Dihydrolipoylprotein + 5,10-Methylenetetrahydrofolate + Ammonia (R04125, EC 2.1.2.10). Catalysed by glycine cleavage system T protein (aminomethyltransferase): gcvT (CE91St28_03070).
3. Dihydrolipoylprotein <=> Lipoylprotein. Dihydrolipoylprotein + NAD+ <=> Lipoylprotein + NADH + H+ (R03815, EC 1.8.1.4). Catalysed by dihydrolipoyl dehydrogenase: acoL_1 (CE91St28_03120), acoL_2 (CE91St28_03350), acoL_3 (CE91St28_18830).
4. From the substrate of step 2: Glycine + Tetrahydrofolate => Ammonia + 5,10-Methylenetetrahydrofolate. Glycine + Tetrahydrofolate + NAD+ <=> 5,10-Methylenetetrahydrofolate + Ammonia + CO2 + NADH + H+ (R01221, EC 1.4.1.27). Catalysed by glycine cleavage system P protein (glycine dehydrogenase) subunit 1: CE91St28_02300, gcvP, CE91St28_03400, CE91St28_17150; glycine cleavage system P protein (glycine dehydrogenase) subunit 2: CE91St28_02310, gcvPB, CE91St28_03390, CE91St28_17140; dihydrolipoyl dehydrogenase: acoL_1, acoL_2, acoL_3; glycine cleavage system T protein (aminomethyltransferase): gcvT; glycine cleavage system H protein: gcvH (CE91St28_03080).

[Further reactions]
- Octanoyl-[acp] => [Glycine cleavage system H]-N6-octanoyl-L-lysine. Octanoyl-[acp] + Glycine cleavage system H <=> [Glycine cleavage system H]-N6-octanoyl-L-lysine + Acyl-carrier protein (R12428, EC 2.3.1.181). Catalysed by lipoyl(octanoyl) transferase: lipM (CE91St28_03520).
- [Dihydrolipoyllysine-residue acetyltransferase] S-acetyldihydrolipoyllysine => Acetyl-CoA + Enzyme N6-(dihydrolipoyl)lysine. Acetyl-CoA + Enzyme N6-(dihydrolipoyl)lysine <=> CoA + [Dihydrolipoyllysine-residue acetyltransferase] S-acetyldihydrolipoyllysine (R02569, EC 2.3.1.12). Catalysed by pyruvate dehydrogenase E2 component (dihydrolipoyllysine-residue acetyltransferase): acoC_1 (CE91St28_03280), acoC_2 (CE91St28_18840).
- Enzyme N6-(dihydrolipoyl)lysine <=> Enzyme N6-(lipoyl)lysine. Enzyme N6-(dihydrolipoyl)lysine + NAD+ <=> Enzyme N6-(lipoyl)lysine + NADH + H+ (R07618, EC 1.8.1.4). Catalysed by dihydrolipoyl dehydrogenase: acoL_1, acoL_2, acoL_3.
- [Glycine cleavage system H]-N6-octanoyl-L-lysine <=> Dihydrolipoylprotein (R12691). Catalysed by lipoyl synthase: CE91St28_03500; lipoyl synthase: CE91St28_03510.
- (R)-Lipoate => Lipoyl-AMP. ATP + (R)-Lipoate <=> Diphosphate + Lipoyl-AMP (R07770, EC 6.3.1.20). Catalysed by lipoate---protein ligase: CE91St28_03060, lplA (CE91St28_03380).
- Octanoic acid => [Lipoyl-carrier protein E2]-N6-octanoyl-L-lysine. ATP + Octanoic acid + Lipoyl-carrier protein E2 <=> [Lipoyl-carrier protein E2]-N6-octanoyl-L-lysine + AMP + Diphosphate (R12429, EC 6.3.1.20). Catalysed by lipoate---protein ligase: CE91St28_03060, lplA.
- (R)-Lipoate => Lipoylprotein. ATP + (R)-Lipoate + Glycine cleavage system H <=> Lipoylprotein + AMP + Diphosphate (R12433, EC 6.3.1.20). Catalysed by lipoate---protein ligase: CE91St28_03060, lplA.
- Dihydrolipoate => Dihydrolipoyl-AMP. ATP + Dihydrolipoate <=> Dihydrolipoyl-AMP + Diphosphate (R12434). Catalysed by lipoate---protein ligase: CE91St28_03060, lplA.
- (R)-Lipoate => Enzyme N6-(lipoyl)lysine. ATP + (R)-Lipoate + Lipoyl-carrier protein E2 <=> Enzyme N6-(lipoyl)lysine + AMP + Diphosphate (R12449, EC 6.3.1.20). Catalysed by lipoate---protein ligase: CE91St28_03060, lplA.

[Modules complete in this genome]
- Glycine cleavage system (M00621)
- Pyruvate oxidation, pyruvate => acetyl-CoA (M00307)
